CDP-diacylglycerol biosynthesis in Planococcus halocryophilus

Class: Phospholipid metabolism. Proteins placed by automatic annotation (unreviewed entries).

Sub-pathway: CDP-diacylglycerol from sn-glycerol 3-phosphate
Step 3 of 3: phosphatidate cytidylyltransferase (EC 2.7.7.41). Genes: BBI08_06685 (A0A1C7DQ50)
  a 1,2-diacyl-sn-glycero-3-phosphate + CTP + H(+) = a CDP-1,2-diacyl-sn-glycerol + diphosphate [RHEA:16229]
